UDP-α-D-galactose biosynthesis

Organism: Zea mays P39
Source: MaizeGDB_E2P2_P39 E2P2 pathway table (computationally predicted pathway/genome database)

Identifier: PWY-7344
Synonyms: UDP-D-galactose biosynthesis
Pathway class: UDP-sugar Biosynthesis
Linked pathways: UDP-α-D-glucose -> UDP-α-D-glucose biosynthesis I
Evidence in the reference record: experimental

Summary (from the reference record of this pathway):
UDP-α-D-galactose is the activated form of D-galactopyranose. While it is often produced as an intermediate of galactose catabolism (see D-galactose degradation I (Leloir pathway)), this nucleotide sugar is also involved in the production of many types of polysaccharides, glycans, and glycoconjugates in both prokaryotes and eukaryotes. In prokaryotes, UDP-α-D-galactose is a common precursor for O-antigens and S-layer polysaccharides (see superpathway of UDP-glucose-derived O-antigen building blocks biosynthesis), protein glycosylation (see for example protein O-glycosylation (bacterial)) and cell wall polymers (see mycolyl-arabinogalactan-peptidoglycan complex biosynthesis). A few examples for eukaryotic polysaccharides whose biosynthesis requires UDP-α-D-galactose include xyloglucans (xyloglucan biosynthesis), glycolipids (galactolipid biosynthesis I), glycosaminoglycans (glycosaminoglycan-protein linkage region biosynthesis), glycoalkaloids (α-solanine/α-chaconine biosynthesis), fagopyritols (A series fagopyritols biosynthesis) and saponins (soybean saponin I biosynthesis).

Reactions in order:
1. UDP-α-D-glucose <=> UDP-α-D-galactose (EC 5.1.3.2; UDPGLUCEPIM-RXN)
   enzyme: UDP-glucose 4-epimerase, encoded by Zm00040ab018080, Zm00040ab045180, Zm00040ab105030, Zm00040ab328850, Zm00040ab330090, Zm00040ab339860

Genes (6): Zm00040ab018080, Zm00040ab045180, Zm00040ab105030, Zm00040ab328850, Zm00040ab330090, Zm00040ab339860
